One subsystem of AGORA2 Eisenbergiella tayi ERR1022439, a genome-scale metabolic model of Eisenbergiella tayi ERR1022439, version 2.01: 13 reactions and 9 genes.

- Glyceraldehyde 3-phosphate + H+ + Pyruvate => CO2 + 1-deoxy-D-xylulose 5-phosphate in the cytosol. 1-deoxy-D-xylulose 5-phosphate synthase (EC 4.1.3.37), encoded by ERR1022439.contigs.RAST.CDS.5400.
- 1-deoxy-D-xylulose 5-phosphate + H+ + NADPH <=> 2-C-methyl-D-erythritol 4-phosphate + NADP+ in the cytosol. 1-deoxy-D-xylulose reductoisomerase, reversible (EC 1.1.1.267), encoded by ERR1022439.contigs.RAST.CDS.5340.
- 2-C-methyl-D-erythritol 4-phosphate + CTP + H+ => 4-(cytidine 5-diphospho)-2-C-methyl-D-erythritol + Diphosphate in the cytosol. 2-C-methyl-D-erythritol 4-phosphate cytidylyltransferase (EC 2.7.7.60), encoded by ERR1022439.contigs.RAST.CDS.5968 or ERR1022439.contigs.RAST.CDS.1429.
- 4-(cytidine 5-diphospho)-2-C-methyl-D-erythritol + ATP => 2-phospho-4-(cytidine 5-diphospho)-2-C-methyl-D-erythritol + ADP + H+ in the cytosol. 4-(cytidine 5-diphospho)-2-C-methyl-D-erythritol kinase (EC 2.7.1.148), encoded by ERR1022439.contigs.RAST.CDS.1272.
- 2-phospho-4-(cytidine 5-diphospho)-2-C-methyl-D-erythritol => 2-C-methyl-D-erythritol 2,4-cyclodiphosphate + CMP in the cytosol. 2-C-methyl-D-erythritol 2,4-cyclodiphosphate synthase (EC 4.6.1.12), encoded by ERR1022439.contigs.RAST.CDS.6433.
- 2-C-methyl-D-erythritol 2,4-cyclodiphosphate + NADH => 1-hydroxy-2-methyl-2-(E)-butenyl 4-diphosphate + H2O + NAD+ in the cytosol. 2C-methyl-D-erythritol 2,4 cyclodiphosphate dehydratase (EC 1.17.7.1), encoded by ERR1022439.contigs.RAST.CDS.5354.
- 1-hydroxy-2-methyl-2-(E)-butenyl 4-diphosphate + H+ + NADH => Dimethylallyl diphosphate + H2O + NAD+ in the cytosol. 1-hydroxy-2-methyl-2-(E)-butenyl 4-diphosphate reductase (dmpp) (EC 1.17.1.2), encoded by ERR1022439.contigs.RAST.CDS.4201 or ERR1022439.contigs.RAST.CDS.4200.
- 1-hydroxy-2-methyl-2-(E)-butenyl 4-diphosphate + H+ + NADPH <=> Dimethylallyl diphosphate + H2O + NADP+ in the cytosol. 4-hydroxy-3-methylbut-2-enyl diphosphate reductase (NADP), reversible (EC 1.17.1.2), encoded by ERR1022439.contigs.RAST.CDS.4200 or ERR1022439.contigs.RAST.CDS.4201.
- 1-hydroxy-2-methyl-2-(E)-butenyl 4-diphosphate + H+ + NADH => H2O + Isopentenyl diphosphate + NAD+ in the cytosol. 1-hydroxy-2-methyl-2-(E)-butenyl 4-diphosphate reductase (ipdp) (EC 1.17.1.2), encoded by ERR1022439.contigs.RAST.CDS.4200 or ERR1022439.contigs.RAST.CDS.4201.
- all-trans-Heptaprenyl diphosphate + Isopentenyl diphosphate => all-trans-Octaprenyl diphosphate + Diphosphate in the cytosol. all-trans-Heptaprenyltransferase (EC 2.5.1.90), no gene assigned.
- all-trans-Hexaprenyl diphosphate + Isopentenyl diphosphate => all-trans-Heptaprenyl diphosphate + Diphosphate in the cytosol. trans-hexaprenyltranstransferase (EC 2.5.1.30), no gene assigned.
- Farnesyl diphosphate + 3 Isopentenyl diphosphate => all-trans-Hexaprenyl diphosphate + 3 Diphosphate in the cytosol. Hexaprenyl-pyrophosphate-synthase (EC 2.5.1.83), no gene assigned.
- 1-hydroxy-2-methyl-2-(E)-butenyl 4-diphosphate + H+ + NADPH => H2O + Isopentenyl diphosphate + NADP+ in the cytosol. isopentenyl-diphosphateNAD(P)+ oxidoreductase (EC 1.17.1.2), encoded by ERR1022439.contigs.RAST.CDS.4201 or ERR1022439.contigs.RAST.CDS.4200.

Genes: ERR1022439.contigs.RAST.CDS.1272, ERR1022439.contigs.RAST.CDS.4201, ERR1022439.contigs.RAST.CDS.4200, ERR1022439.contigs.RAST.CDS.5340, ERR1022439.contigs.RAST.CDS.5400, ERR1022439.contigs.RAST.CDS.5354, ERR1022439.contigs.RAST.CDS.6433, ERR1022439.contigs.RAST.CDS.5968, ERR1022439.contigs.RAST.CDS.1429

Subsystem: Terpenoid backbone biosynthesis